Pectin degradation in Streptomyces ferrugineus

Class: Glycan metabolism. Proteins placed by automatic annotation (unreviewed entries).

Sub-pathway: 2-dehydro-3-deoxy-D-gluconate from pectin
Step 1 of 5: pectinesterase (EC 3.1.1.11). Genes: IM697_12795 (A0A7M2SSF3), IM697_12790 (A0A7M2SV74)
  [(1->4)-alpha-D-galacturonosyl methyl ester](n) + n H2O = [(1->4)-alpha-D-galacturonosyl](n) + n methanol + n H(+) [RHEA:22380]
